Organism: Lolium perenne
Source: MapMan bin assignment (PLAZA 5.0)

Genes assigned to this bin (1):
- V3.Lp_chr3_0G16026

MapMan bin: RNA processing > organelle machinery > RNA modification > C-to-U RNA editing > PPR-type RNA editing factor activities > RNA editing factor (MEF7)
Identifier: 16.11.3.3.4.5
Parent bin: RNA processing > organelle machinery > RNA modification > C-to-U RNA editing > PPR-type RNA editing factor activities
